Salmonella enterica subsp. enterica serovar Enteritidis SEJ
===========================================================

Carbohydrate-active enzymes of this genome, by CAZy family (locus or protein name [GenBank protein]).
Taxonomy ID: 149539
Lineage: cellular organisms; Bacteria; Pseudomonadati; Pseudomonadota; Gammaproteobacteria; Enterobacterales; Enterobacteriaceae; Salmonella; Salmonella enterica; Salmonella enterica subsp. enterica
Glycoside Hydrolases (GH) in 50 proteins; GlycosylTransferases (GT) in 42 proteins; Carbohydrate Esterases (CE) in 3 proteins; Carbohydrate-Binding Modules (CBM) in 12 proteins

GH1 (2): DP22_2046 [AIN67579.1]; DP22_1325 [AIN68293.1]
GH3 (2): DP22_527 (BglX) [AIN66600.1]; DP22_255 (NagZ) [AIN68905.1]
GH4 (2): DP22_142 (ChbF) [AIN70067.1]; DP22_2544 (MelA) [AIN66356.1]
GH8 (1): DP22_1885 (BcsZ) [AIN67936.1]
GH13 (4): DP22_4358 (TreY) [AIN69878.1]; DP22_2675 (TreC) [AIN68166.1]; DP22_3903 [AIN66808.1]; DP22_1933 (MalS) [AIN68987.1]
GH18+CBM5 (1): DP22_2853 [AIN68375.1]
GH19 (1): DP22_4018 (fragment) [AIN69812.1]
GH19+CBM73 (1): DP22_3072 [AIN67906.1]
GH23 (5): DP22_2817 (SlT) [AIN69630.1]; DP22_925 [AIN68793.1]; DP22_4091 (EmtA) [AIN69056.1]; DP22_1146 [AIN67364.1]; DP22_1384 [AIN68096.1]
GH23+CBM50+CBM50 (1): DP22_3100 (MltD) [AIN70460.1]
GH24 (3): DP22_1013 [AIN70489.1]; DP22_4001 [AIN69178.1]; DP22_1873 (fragment) [AIN66926.1]
GH31 (3): DP22_2017 (YicI) [AIN66767.1]; DP22_2877 [AIN68657.1]; DP22_2277 [AIN70385.1]
GH33 (1): DP22_214 [AIN67123.1]
GH37 (2): DP22_4094 (TreA) [AIN69481.1]; DP22_1871 [AIN69691.1]
GH43 (1): DP22_2984 [AIN68956.1]
GH73 (2): DP22_1932 [AIN68384.1]; DP22_282 (FlgJ) [AIN68217.1]
GH77 (1): DP22_1782 (MalQ) [AIN68027.1]
GH90 (1): DP22_3375 (fragment) [AIN69918.1]
GH102 (1): DP22_1261 (MltA) [AIN67347.1]
GH103 (1): DP22_1100 (MltB) [AIN69211.1]
GH105 (1): DP22_3951 [AIN67805.1]
GH108 (2): DP22_4256 [AIN68171.1]; DP22_2851 [AIN69380.1]
GH127 (1): DP22_1948 [AIN66366.1]
GH186 (2): DP22_314 (MdoG) [AIN69144.1]; DP22_4291 (MdoD) [AIN66962.1]
GHnc (3): DP22_2064 [AIN66258.1]; DP22_4487 [AIN66166.1]; DP22_265 [AIN70094.1]
GT1 (1): DP22_1042 [AIN68433.1]
GT2 (10): DP22_472 (WcaE) [AIN67281.1]; DP22_445 [AIN67525.1]; DP22_476 (WcaA) [AIN70262.1]; DP22_3377 [AIN66300.1]; DP22_649 (ArnC) [AIN67314.1]; DP22_1975 [AIN69595.1]; DP22_746 (short fragment) [AIN70082.1]; DP22_313 (MdoH) [AIN70106.1]; DP22_447 [AIN69324.1]; DP22_1887 (BcsA) [AIN70014.1]
GT4 (6): DP22_446 [AIN70151.1]; DP22_467 (WcaI) [AIN68544.1]; DP22_461 (WcaL) [AIN68926.1]; DP22_1988 (RfaB) [AIN68004.1]; DP22_1991 (RfaG) [AIN67032.1]; DP22_1983 [AIN69272.1]
GT5 (1): DP22_1804 (GlgA) [AIN68416.1]
GT8 (2): DP22_1986 (RfaJ) [AIN69559.1]; DP22_1987 [AIN70448.1]
GT9 (3): DP22_1992 (RfaQ) [AIN66515.1]; DP22_1980 (RfaF) [AIN67631.1]; DP22_1981 (RfaC) [AIN69163.1]
GT19 (1): DP22_3068 (LpxB) [AIN68861.1]
GT20 (1): DP22_3934 (OtsA) [AIN66527.1]
GT26 (1): DP22_2189 [AIN66865.1]
GT28 (1): DP22_2962 (MurG) [AIN68656.1]
GT30 (1): DP22_1993 [AIN67852.1]
GT35 (2): DP22_1783 (MalP) [AIN67873.1]; DP22_1803 (GlgP) [AIN66795.1]
GT51 (4): DP22_1762 (MrcA) [AIN70491.1]; DP22_887 (PbpC) [AIN67519.1]; DP22_1595 (MtgA) [AIN69750.1]; DP22_3027 (MrcB) [AIN68803.1]
GT56 (1): DP22_2187 (WecF) [AIN66259.1]
GT73 (1): DP22_1984 [AIN70099.1]
GT83 (1): DP22_652 (ArnT) [AIN66817.1]
GT119 (2): DP22_2961 (FtsW) [AIN69879.1]; DP22_3450 (MrdB) [AIN69626.1]
GT120 (1): DP22_2188 [AIN67842.1]
GT121 (1): DP22_1982 [AIN68262.1]
GTnc (1): DP22_474 (WcaC) [AIN67490.1]
CE8 (1): DP22_3585 [AIN70453.1]
CE9 (1): DP22_3493 (NagA) [AIN68093.1]
CE11 (1): DP22_2968 (LpxC) [AIN69125.1]
CBM34+GH13 (1): DP22_3222 [AIN68685.1]
CBM48+GH13 (4): DP22_1806 (GlgX) [AIN70464.1]; DP22_4359 (GlgX) [AIN68285.1]; DP22_4357 (TreZ) [AIN68222.1]; DP22_1807 (GlgB) [AIN68439.1]
CBM50 (4): DP22_1192 (NlpD) [AIN66408.1]; DP22_1065 [AIN67337.1]; DP22_1311 [AIN66932.1]; DP22_3972 [AIN66265.1]